Isoprenoid biosynthesis in Alkaliphilus metalliredigens QYMF

Genome GCF_000016985.1 (Clostridia); 10 of 18 orthologous groups present.

- GpsA, Glycerol-3-phosphate dehydrogenase (COG0240; EC 1.1.1.94): AMET_RS14075 (WP_012063973.1, 343 aa), AMET_RS14570 (WP_012064074.1, 360 aa)
- DAK1, Dihydroxyacetone kinase (COG2376; EC 2.7.1.29;EC 2.7.1.121): AMET_RS20190 (WP_242661341.1, 202 aa), AMET_RS20195 (WP_012065143.1, 327 aa)
- LldD, Isopentenyl-diphosphate delta-isomerase (COG1304; EC 5.3.3.2): AMET_RS15790 (WP_012064309.1, 337 aa)
- Dxr, 1-deoxy-D-xylulose 5-phosphate reductoisomerase (COG0743; EC 1.1.1.267): AMET_RS13230 (WP_012063807.1, 382 aa)
- IspA, Geranylgeranyl pyrophosphate synthase (COG0142; EC 2.5.1.10): AMET_RS12375 (WP_012063633.1, 295 aa)
- IspD, 2-C-methyl-D-erythritol 4-phosphate cytidylyltransferase (COG1211; EC 2.7.7.60): AMET_RS22510 (WP_012065469.1, 241 aa)
- IspE, 4-diphosphocytidyl-2-C-methyl-D-erythritol 2-phosphate synthase (COG1947; EC 2.7.1.148): AMET_RS23010 (WP_012065563.1, 291 aa)
- IspF, 2-C-methyl-D-erythritol 2,4-cyclodiphosphate synthase (COG0245; EC 4.6.1.12): AMET_RS22505 (WP_012065468.1, 159 aa)
- IspG, 4-hydroxy-3-methylbut-2-enyl diphosphate synthase IspG/GcpE (COG0821; EC 1.17.7.1;EC 1.17.7.3): AMET_RS13220 (WP_157047257.1, 351 aa)
- IspH, 4-Hydroxy-3-methylbut-2-enyl diphosphate reductase IspH (COG0761; EC 1.17.7.4): AMET_RS12945 (WP_012063751.1, 280 aa)
Not found in this genome: GlpA (COG0578), GldA (COG0371), PksG (COG3425), HMG1 (COG1257), ERG12 (COG1577), ERG8 (COG3890), MVD1 (COG3407), Idi (COG1443)
